One subsystem of EMBL GEMs Roseiflexus castenholzii DSM 13941, a genome-scale metabolic model of Roseiflexus castenholzii DSM 13941: 94 reactions and 11 genes.
The model file names no subsystems; reactions are grouped by the subsystem or pathway that their identifiers have in BiGG, VMH, KEGG or MetaCyc, so a group may be only a fragment of its pathway.

- 2-Acyl-sn-glycero-3-phosphoethanolamine (n-C14:0) + ATP + Tetradecanoate (n-C14:0) -> AMP + Phosphatidylethanolamine (ditetradecanoyl, n-C14:0) + Diphosphate in the cytosol. 2-acyl-glycerophospho-ethanolamine acyltransferase (n-C14:0), encoded by WP_011997558.1.
- 2-Acyl-sn-glycero-3-phosphoethanolamine (n-C16:1) + ATP + Hexadecenoate (n-C16:1) -> AMP + Phosphatidylethanolamine (dihexadec-9enoyl, n-C16:1) + Diphosphate in the cytosol. 2-acyl-glycerophospho-ethanolamine acyltransferase (n-C16:1), encoded by WP_011997558.1.
- 2-Acyl-sn-glycero-3-phosphoglycerol (n-C14:0) + ATP + Tetradecanoate (n-C14:0) -> AMP + Phosphatidylglycerol (ditetradecanoyl, n-C14:0) + Diphosphate in the cytosol. 2-acyl-glycerophospho-glycerol acyltransferase (n-C14:0), encoded by WP_011997558.1.
- 2-Acyl-sn-glycero-3-phosphoglycerol (n-C16:1) + ATP + Hexadecenoate (n-C16:1) -> AMP + Phosphatidylglycerol (dihexadec-9-enoyl, n-C16:1) + Diphosphate in the cytosol. 2-acyl-glycerophospho-glycerol acyltransferase (n-C16:1), encoded by WP_011997558.1.
- Dodecanoyl-ACP (n-C12:0ACP) + H+ + Phosphate -> Acyl carrier protein + Dodecanoly-phosphate (n-C12:0) in the cytosol. Acyl-(acyl carrier protein):phosphate acyltransferase (C12:0), no gene assigned.
- Dodecanoly-phosphate (n-C12:0) + Glycerol 3-phosphate -> 1-dodecanoyl-sn-glycerol 3-phosphate + H+ + Phosphate in the cytosol. Acyl-phosphate:glycerol-3-phosphate acyltransferase (C12:0), encoded by WP_012119603.1.
- 1-dodecanoyl-sn-glycerol 3-phosphate + Dodecanoyl-ACP (n-C12:0ACP) -> Acyl carrier protein + 1,2-didodecanoyl-sn-glycerol 3-phosphate in the cytosol. 1-tetradecanoyl-sn-glycerol 3-phosphate O-acyltransferase (n-C12:0) (EC 2.3.1.51), no gene assigned.
- CTP + H+ + 1,2-didodecanoyl-sn-glycerol 3-phosphate -> CDP-1,2-didodecanoylglycerol + Diphosphate in the cytosol. CDP-diacylglycerol synthetase (n-C12:0) (EC 2.7.7.41), encoded by WP_012119658.1 or WP_012122386.1.
- CDP-1,2-didodecanoylglycerol + Glycerol 3-phosphate -> CMP + H+ + Phosphatidylglycerophosphate (didodecanoyl, n-C12:0) in the cytosol. Phosphatidylglycerol synthase (n-C12:0) (EC 2.7.8.5), encoded by WP_011997880.1 or WP_012120457.1.
- Dodecanoly-phosphate (n-C12:0) + H2O -> Dodecanoate (n-C12:0) + 2 H+ + Phosphate in the cytosol. Acylphosphatase (C12:0), encoded by WP_011997778.1.
- 2-Acyl-sn-glycero-3-phosphoethanolamine (n-C12:0) + ATP + Dodecanoate (n-C12:0) -> AMP + Phosphatidylethanolamine (didodecanoyl, n-C12:0) + Diphosphate in the cytosol. 2-acyl-glycerophospho-ethanolamine acyltransferase (n-C12:0), encoded by WP_011997558.1.
- 2-Acyl-sn-glycero-3-phosphoglycerol (n-C12:0) + ATP + Dodecanoate (n-C12:0) -> AMP + Phosphatidylglycerol (didodecanoyl, n-C12:0) + Diphosphate in the cytosol. 2-acyl-glycerophospho-glycerol acyltransferase (n-C12:0), encoded by WP_011997558.1.
- H+ + Phosphate + Cis-tetradec-7-enoyl-[acyl-carrier protein] (n-C14:1) -> Acyl carrier protein + Tetradecanoyl-phosphate (n-C14:1) in the cytosol. Acyl-(acyl carrier protein):phosphate acyltransferase (C14:1), no gene assigned.
- Glycerol 3-phosphate + Tetradecanoyl-phosphate (n-C14:1) -> 1-tetradec-7-enoyl-sn-glycerol 3-phosphate + H+ + Phosphate in the cytosol. Acyl-phosphate:glycerol-3-phosphate acyltransferase (C14:1), encoded by WP_012119603.1.
- 1-tetradec-7-enoyl-sn-glycerol 3-phosphate + Cis-tetradec-7-enoyl-[acyl-carrier protein] (n-C14:1) -> Acyl carrier protein + 1,2-ditetradec-7-enoyl-sn-glycerol 3-phosphate in the cytosol. 1-tetradec-7-enoyl-sn-glycerol 3-phosphate O-acyltransferase (n-C14:1) (EC 2.3.1.51), no gene assigned.
- CTP + H+ + 1,2-ditetradec-7-enoyl-sn-glycerol 3-phosphate -> CDP-1,2-ditetradec-7-enoylglycerol + Diphosphate in the cytosol. CDP-diacylglycerol synthetase (n-C14:1) (EC 2.7.7.41), encoded by WP_012122386.1.
- CDP-1,2-ditetradec-7-enoylglycerol + Glycerol 3-phosphate -> CMP + H+ + Phosphatidylglycerophosphate (ditetradec-7-enoyl, n-C14:1) in the cytosol. Phosphatidylglycerol synthase (n-C14:1), encoded by WP_011997880.1.
- H2O + Tetradecanoyl-phosphate (n-C14:1) -> 2 H+ + Phosphate + Tetradecenoate (n-C14:1) in the cytosol. Acylphosphatase (C14:1), encoded by WP_011997778.1.
- 2-Acyl-sn-glycero-3-phosphoethanolamine (n-C14:1) + ATP + Tetradecenoate (n-C14:1) -> AMP + Phosphatidylethanolamine (ditetradec-7-enoyl, n-C14:1) + Diphosphate in the cytosol. 2-acyl-glycerophospho-ethanolamine acyltransferase (n-C14:1), encoded by WP_011997558.1.
- 2-Acyl-sn-glycero-3-phosphoglycerol (n-C14:1) + ATP + Tetradecenoate (n-C14:1) -> AMP + Phosphatidylglycerol (ditetradec-7-enoyl, n-C14:1) + Diphosphate in the cytosol. 2-acyl-glycerophospho-glycerol acyltransferase (n-C14:1), encoded by WP_011997558.1.
- H+ + Palmitoyl-ACP (n-C16:0ACP) + Phosphate -> Acyl carrier protein + Hexadecanoyl-phosphate (n-C16:0) in the cytosol. Acyl-(acyl carrier protein):phosphate acyltransferase (C16:0), no gene assigned.
- Glycerol 3-phosphate + Hexadecanoyl-phosphate (n-C16:0) -> 1-hexadecanoyl-sn-glycerol 3-phosphate + H+ + Phosphate in the cytosol. Acyl-phosphate:glycerol-3-phosphate acyltransferase (C16:0), encoded by WP_012119603.1.
- 1-hexadecanoyl-sn-glycerol 3-phosphate + Palmitoyl-ACP (n-C16:0ACP) -> Acyl carrier protein + 1,2-dihexadecanoyl-sn-glycerol 3-phosphate in the cytosol. 1-hexadecanoyl-sn-glycerol 3-phosphate O-acyltransferase (n-C16:0) (EC 2.3.1.51), encoded by WP_012121266.1.
- CTP + H+ + 1,2-dihexadecanoyl-sn-glycerol 3-phosphate -> CDP-1,2-dihexadecanoylglycerol + Diphosphate in the cytosol. CDP-diacylglycerol synthetase (n-C16:0) (EC 2.7.7.41), encoded by WP_012119658.1 or WP_012122386.1.
- CDP-1,2-dihexadecanoylglycerol + Glycerol 3-phosphate -> CMP + H+ + Phosphatidylglycerophosphate (dihexadecanoyl, n-C16:0) in the cytosol. Phosphatidylglycerol synthase (n-C16:0) (EC 2.7.8.5), encoded by WP_011997880.1 or WP_012120457.1.
- H2O + Hexadecanoyl-phosphate (n-C16:0) -> 2 H+ + Hexadecanoate (n-C16:0) + Phosphate in the cytosol. Acylphosphatase (C16:0), encoded by WP_011997778.1.
- 2-Acyl-sn-glycero-3-phosphoethanolamine (n-C16:0) + ATP + Hexadecanoate (n-C16:0) -> AMP + Phosphatidylethanolamine (dihexadecanoyl, n-C16:0) + Diphosphate in the cytosol. 2-acyl-glycerophospho-ethanolamine acyltransferase (n-C16:0) (EC 2.3.1.40), encoded by WP_011997558.1.
- 2-Acyl-sn-glycero-3-phosphoglycerol (n-C16:0) + ATP + Hexadecanoate (n-C16:0) -> AMP + Phosphatidylglycerol (dihexadecanoyl, n-C16:0) + Diphosphate in the cytosol. 2-acyl-glycerophospho-glycerol acyltransferase (n-C16:0), encoded by WP_011997558.1.
- H+ + Octadecanoyl-ACP (n-C18:0ACP) + Phosphate -> Acyl carrier protein + Octadecanoyl-phosphate (n-C18:0) in the cytosol. Acyl-(acyl carrier protein):phosphate acyltransferase (C18:0), no gene assigned.
- H2O + Octadecanoyl-phosphate (n-C18:0) -> 2 H+ + Octadecanoate (n-C18:0) + Phosphate in the cytosol. Acylphosphatase (C18:0), encoded by WP_011997778.1.
- 2-Acyl-sn-glycero-3-phosphoethanolamine (n-C18:0) + ATP + Octadecanoate (n-C18:0) -> AMP + Phosphatidylethanolamine (dioctadecanoyl, n-C18:0) + Diphosphate in the cytosol. 2-acyl-glycerophospho-ethanolamine acyltransferase (n-C18:0) (EC 2.3.1.40), encoded by WP_011997558.1.
- 2-Acyl-sn-glycero-3-phosphoglycerol (n-C18:0) + ATP + Octadecanoate (n-C18:0) -> AMP + Phosphatidylglycerol (dioctadecanoyl, n-C18:0) + Diphosphate in the cytosol. 2-acyl-glycerophospho-glycerol acyltransferase (n-C18:0), encoded by WP_011997558.1.
- H+ + Cis-octadec-11-enoyl-[acyl-carrier protein] (n-C18:1) + Phosphate -> Acyl carrier protein + Octadecanoyl-phosphate (n-C18:1) in the cytosol. Acyl-(acyl carrier protein):phosphate acyltransferase (C18:1), no gene assigned.
- Glycerol 3-phosphate + Octadecanoyl-phosphate (n-C18:1) -> 1-octadec-11-enoyl-sn-glycerol 3-phosphate + H+ + Phosphate in the cytosol. Acyl-phosphate:glycerol-3-phosphate acyltransferase (C18:1), encoded by WP_012119603.1.
- 1-octadec-11-enoyl-sn-glycerol 3-phosphate + Cis-octadec-11-enoyl-[acyl-carrier protein] (n-C18:1) -> Acyl carrier protein + 1,2-dioctadec-11-enoyl-sn-glycerol 3-phosphate in the cytosol. 1-octadec-7-enoyl-sn-glycerol 3-phosphate O-acyltransferase (n-C18:1) (EC 2.3.1.51), no gene assigned.
- CTP + H+ + 1,2-dioctadec-11-enoyl-sn-glycerol 3-phosphate -> CDP-1,2-dioctadec-11-enoylglycerol + Diphosphate in the cytosol. CDP-diacylglycerol synthetase (n-C18:1) (EC 2.7.7.41), encoded by WP_012119658.1 or WP_012122386.1.
- CDP-1,2-dioctadec-11-enoylglycerol + Glycerol 3-phosphate -> CMP + H+ + Phosphatidylglycerophosphate (dioctadec-11-enoyl, n-C18:1) in the cytosol. Phosphatidylglycerol synthase (n-C18:1) (EC 2.7.8.5), encoded by WP_011997880.1 or WP_012120457.1.
- H2O + Octadecanoyl-phosphate (n-C18:1) -> 2 H+ + Octadecenoate (n-C18:1) + Phosphate in the cytosol. Acylphosphatase (C18:1), encoded by WP_011997778.1.
- 2-Acyl-sn-glycero-3-phosphoethanolamine (n-C18:1) + ATP + Octadecenoate (n-C18:1) -> AMP + Phosphatidylethanolamine (dioctadec-11-enoyl, n-C18:1) + Diphosphate in the cytosol. 2-acyl-glycerophospho-ethanolamine acyltransferase (n-C18:1), encoded by WP_011997558.1.
- 2-Acyl-sn-glycero-3-phosphoglycerol (n-C18:1) + ATP + Octadecenoate (n-C18:1) -> AMP + Phosphatidylglycerol (dioctadec-11-enoyl, n-C18:1) + Diphosphate in the cytosol. 2-acyl-glycerophospho-glycerol acyltransferase (n-C18:1), encoded by WP_011997558.1.
- Acetol + H+ + NADH -> (R)-Propane-1,2-diol + NAD+ in the cytosol. Aldose reductase (acetol), no gene assigned.
- 1,2-Diacyl-sn-glycerol (didodecanoyl, n-C12:0) + ATP -> ADP + H+ + 1,2-didodecanoyl-sn-glycerol 3-phosphate in the cytosol. Diacylglycerol kinase (n-C12:0), encoded by WP_012120766.1 or WP_012122730.1.
- 1,2-Diacyl-sn-glycerol (ditetradecanoyl, n-C14:0) + ATP -> ADP + H+ + 1,2-ditetradecanoyl-sn-glycerol 3-phosphate in the cytosol. Diacylglycerol kinase (n-C14:0), encoded by WP_012120766.1 or WP_012122730.1.
- CTP + H+ + 1,2-ditetradecanoyl-sn-glycerol 3-phosphate -> CDP-1,2-ditetradecanoylglycerol + Diphosphate in the cytosol. CDP-diacylglycerol synthetase (n-C14:0) (EC 2.7.7.41), encoded by WP_012119658.1 or WP_012122386.1.
- CDP-1,2-ditetradecanoylglycerol + Glycerol 3-phosphate -> CMP + H+ + Phosphatidylglycerophosphate (ditetradecanoyl, n-C14:0) in the cytosol. Phosphatidylglycerol synthase (n-C14:0), encoded by WP_011997880.1 or WP_012120457.1.
- 1,2-Diacyl-sn-glycerol (ditetradec-7-enoyl, n-C14:1) + ATP -> ADP + H+ + 1,2-ditetradec-7-enoyl-sn-glycerol 3-phosphate in the cytosol. Diacylglycerol kinase (n-C14:1), encoded by WP_012120766.1.
- 1,2-Diacyl-sn-glycerol (dihexadec-9-enoyl, n-C16:1) + ATP -> ADP + H+ + 1,2-dihexadec-9-enoyl-sn-glycerol 3-phosphate in the cytosol. Diacylglycerol kinase (n-C16:1), encoded by WP_012120766.1 or WP_012122730.1.
- CTP + H+ + 1,2-dihexadec-9-enoyl-sn-glycerol 3-phosphate -> CDP-1,2-dihexadec-9-enoylglycerol + Diphosphate in the cytosol. CDP-diacylglycerol synthetase (n-C16:1) (EC 2.7.7.41), encoded by WP_012119658.1 or WP_012122386.1.
- CDP-1,2-dihexadec-9-enoylglycerol + Glycerol 3-phosphate -> CMP + H+ + Phosphatidylglycerophosphate (dihexadec-9-enoyl, n-C16:1) in the cytosol. Phosphatidylglycerol synthase (n-C16:1) (EC 2.7.8.5), encoded by WP_011997880.1 or WP_012120457.1.
- 1,2-Diacyl-sn-glycerol (dioctadecanoyl, n-C18:0) + ATP -> ADP + H+ + 1,2-dioctadecanoyl-sn-glycerol 3-phosphate in the cytosol. Diacylglycerol kinase (n-C18:0), encoded by WP_012120766.1 or WP_012122730.1.
- CTP + H+ + 1,2-dioctadecanoyl-sn-glycerol 3-phosphate -> CDP-1,2-dioctadecanoylglycerol + Diphosphate in the cytosol. CDP-diacylglycerol synthetase (n-C18:0) (EC 2.7.7.41), encoded by WP_012119658.1 or WP_012122386.1.
- CDP-1,2-dioctadecanoylglycerol + Glycerol 3-phosphate -> CMP + H+ + Phosphatidylglycerophosphate (dioctadecanoyl, n-C18:0) in the cytosol. Phosphatidylglycerol synthase (n-C18:0) (EC 2.7.8.5), encoded by WP_011997880.1 or WP_012120457.1.
- 1,2-Diacyl-sn-glycerol (dioctadec-11-enoyl, n-C18:1) + ATP -> ADP + H+ + 1,2-dioctadec-11-enoyl-sn-glycerol 3-phosphate in the cytosol. Diacylglycerol kinase (n-C18:1), encoded by WP_012120766.1 or WP_012122730.1.
- Sn-Glycero-3-phosphoethanolamine + H2O -> Ethanolamine + Glycerol 3-phosphate + H+ in the cytosol. Glycerophosphodiester phosphodiesterase (Glycerophosphoethanolamine) (EC 3.1.4.46), encoded by WP_012119743.1.
- 2-Acyl-sn-glycero-3-phosphoglycerol (n-C12:0) + H2O -> Dodecanoate (n-C12:0) + Glycerophosphoglycerol + H+ in the cytosol. Lysophospholipase L2 (2-acylglycerophosphoglycerol, n-C12:0), no gene assigned.
- Glycerophosphoglycerol + H2O -> Glycerol + Glycerol 3-phosphate + H+ in the cytosol. Glycerophosphodiester phosphodiesterase (Glycerophosphoglycerol) (EC 3.1.4.46), encoded by WP_012119743.1.
- 2-Acyl-sn-glycero-3-phosphoglycerol (n-C14:1) + H2O -> Glycerophosphoglycerol + H+ + Tetradecenoate (n-C14:1) in the cytosol. Lysophospholipase L2 (2-acylglycerophosphoglycerol, n-C14:1), no gene assigned.
- 2-Acyl-sn-glycero-3-phosphoglycerol (n-C16:0) + H2O -> Glycerophosphoglycerol + H+ + Hexadecanoate (n-C16:0) in the cytosol. Lysophospholipase L2 (2-acylglycerophosphoglycerol, n-C16:0), no gene assigned.
- 2-Acyl-sn-glycero-3-phosphoglycerol (n-C18:1) + H2O -> Glycerophosphoglycerol + H+ + Octadecenoate (n-C18:1) in the cytosol. Lysophospholipase L2 (2-acylglycerophosphoglycerol, n-C18:1), no gene assigned.
- H2O + 1,2-ditetradec-7-enoyl-sn-glycerol 3-phosphate -> 1,2-Diacyl-sn-glycerol (ditetradec-7-enoyl, n-C14:1) + Phosphate in the periplasm. Phosphatidate phosphatase (periplasmic, n-C14:1), no gene assigned.
- H2O + 1,2-dioctadec-11-enoyl-sn-glycerol 3-phosphate -> 1,2-Diacyl-sn-glycerol (dioctadec-11-enoyl, n-C18:1) + Phosphate in the periplasm. Phosphatidate phosphatase (periplasmic, n-C18:1), no gene assigned.
- H2O + Phosphatidylglycerophosphate (didodecanoyl, n-C12:0) -> Phosphatidylglycerol (didodecanoyl, n-C12:0) + Phosphate in the periplasm. Phosphatidylglycerol phosphate phosphatase (periplasm, n-C14:0) (EC 3.1.3.27), no gene assigned.
- 2 Phosphatidylglycerol (didodecanoyl, n-C12:0) <-> Cardiolipin (tetradodecanoyl, n-C12:0) + Glycerol in the periplasm. Cardiolipin synthase (periplasmic, n-C12:0), no gene assigned.
- Cardiolipin (tetradodecanoyl, n-C12:0) + H2O -> H+ + 1,2-didodecanoyl-sn-glycerol 3-phosphate + Phosphatidylglycerol (didodecanoyl, n-C12:0) in the periplasm. Cardiolipin hydrolase (periplasm, n-C12:0), no gene assigned.
- H2O + 1,2-didodecanoyl-sn-glycerol 3-phosphate -> 1,2-Diacyl-sn-glycerol (didodecanoyl, n-C12:0) + Phosphate in the periplasm. Phosphatidate phosphatase (periplasmic, n-C12:0), no gene assigned.
- H2O + Phosphatidylglycerol (didodecanoyl, n-C12:0) -> 2-Acyl-sn-glycero-3-phosphoglycerol (n-C12:0) + Dodecanoate (n-C12:0) + H+ in the periplasm. Phospholipase A1 (phosphatidylglycerol, n-C12:0) (periplasm), no gene assigned.
- 2 Phosphatidylglycerol (ditetradecanoyl, n-C14:0) <-> Cardiolipin (tetratetradecanoyl, n-C14:0) + Glycerol in the periplasm. Cardiolipin synthase (periplasmic, n-C14:0), no gene assigned.
- Cardiolipin (tetratetradecanoyl, n-C14:0) + H2O -> H+ + 1,2-ditetradecanoyl-sn-glycerol 3-phosphate + Phosphatidylglycerol (ditetradecanoyl, n-C14:0) in the periplasm. Cardiolipin hydrolase (periplasm, n-C14:0), no gene assigned.
- H2O + 1,2-ditetradecanoyl-sn-glycerol 3-phosphate -> 1,2-Diacyl-sn-glycerol (ditetradecanoyl, n-C14:0) + Phosphate in the periplasm. Phosphatidate phosphatase (periplasmic, n-C14:0), no gene assigned.
- H2O + Phosphatidylglycerol (ditetradecanoyl, n-C14:0) -> 2-Acyl-sn-glycero-3-phosphoglycerol (n-C14:0) + H+ + Tetradecanoate (n-C14:0) in the periplasm. Phospholipase A1 (phosphatidylglycerol, n-C14:0) (periplasm), no gene assigned.
- 2 Phosphatidylglycerol (dihexadec-9-enoyl, n-C16:1) <-> Cardiolipin (tetrahexadec-9-enoyl, n-C16:1) + Glycerol in the periplasm. Cardiolipin synthase (periplasmic, n-C16:1), no gene assigned.
- Cardiolipin (tetrahexadec-9-enoyl, n-C16:1) + H2O -> H+ + 1,2-dihexadec-9-enoyl-sn-glycerol 3-phosphate + Phosphatidylglycerol (dihexadec-9-enoyl, n-C16:1) in the periplasm. Cardiolipin hydrolase (periplasm, n-C16:1), no gene assigned.
- H2O + 1,2-dihexadec-9-enoyl-sn-glycerol 3-phosphate -> 1,2-Diacyl-sn-glycerol (dihexadec-9-enoyl, n-C16:1) + Phosphate in the periplasm. Phosphatidate phosphatase (periplasmic, n-C16:1), no gene assigned.
- H2O + Phosphatidylglycerol (dihexadec-9-enoyl, n-C16:1) -> 2-Acyl-sn-glycero-3-phosphoglycerol (n-C16:1) + H+ + Hexadecenoate (n-C16:1) in the periplasm. Phospholipase A1 (phosphatidylglycerol, n-C16:1) (periplasm), no gene assigned.
- 2 Phosphatidylglycerol (dioctadecanoyl, n-C18:0) <-> Cardiolipin (tetraoctadecanoyl, n-C18:0) + Glycerol in the periplasm. Cardiolipin synthase (periplasmic, n-C18:0), no gene assigned.
- Cardiolipin (tetraoctadecanoyl, n-C18:0) + H2O -> H+ + 1,2-dioctadecanoyl-sn-glycerol 3-phosphate + Phosphatidylglycerol (dioctadecanoyl, n-C18:0) in the periplasm. Cardiolipin hydrolase (periplasm, n-C18:0), no gene assigned.
- H2O + 1,2-dioctadecanoyl-sn-glycerol 3-phosphate -> 1,2-Diacyl-sn-glycerol (dioctadecanoyl, n-C18:0) + Phosphate in the periplasm. Phosphatidate phosphatase (periplasmic, n-C18:0), no gene assigned.
- H2O + Phosphatidylglycerol (dioctadecanoyl, n-C18:0) -> 2-Acyl-sn-glycero-3-phosphoglycerol (n-C18:0) + H+ + Octadecanoate (n-C18:0) in the periplasm. Phospholipase A1 (phosphatidylglycerol, n-C18:0) (periplasm), no gene assigned.
- H2O + Phosphatidylglycerophosphate (ditetradecanoyl, n-C14:0) -> Phosphatidylglycerol (ditetradecanoyl, n-C14:0) + Phosphate in the periplasm. Phosphatidylglycerol phosphate phosphatase (periplasm, n-C14:0), no gene assigned.
- H2O + Phosphatidylglycerophosphate (ditetradec-7-enoyl, n-C14:1) -> Phosphatidylglycerol (ditetradec-7-enoyl, n-C14:1) + Phosphate in the periplasm. Phosphatidylglycerol phosphate phosphatase (periplasm, n-C14:1), no gene assigned.
- H2O + Phosphatidylglycerol (ditetradec-7-enoyl, n-C14:1) -> 2-Acyl-sn-glycero-3-phosphoglycerol (n-C14:1) + H+ + Tetradecenoate (n-C14:1) in the periplasm. Phospholipase A1 (phosphatidylglycerol, n-C14:1) (periplasm), no gene assigned.
- H2O + Phosphatidylglycerophosphate (dihexadecanoyl, n-C16:0) -> Phosphatidylglycerol (dihexadecanoyl, n-C16:0) + Phosphate in the periplasm. Phosphatidylglycerol phosphate phosphatase (periplasm, n-C16:0) (EC 3.1.3.27), no gene assigned.
- H2O + Phosphatidylglycerol (dihexadecanoyl, n-C16:0) -> 2-Acyl-sn-glycero-3-phosphoglycerol (n-C16:0) + H+ + Hexadecanoate (n-C16:0) in the periplasm. Phospholipase A1 (phosphatidylglycerol, n-C16:0) (periplasm), no gene assigned.
- H2O + Phosphatidylglycerophosphate (dihexadec-9-enoyl, n-C16:1) -> Phosphatidylglycerol (dihexadec-9-enoyl, n-C16:1) + Phosphate in the periplasm. Phosphatidylglycerol phosphate phosphatase (periplasm, n-C16:1) (EC 3.1.3.27), no gene assigned.
- H2O + Phosphatidylglycerophosphate (dioctadecanoyl, n-C18:0) -> Phosphatidylglycerol (dioctadecanoyl, n-C18:0) + Phosphate in the periplasm. Phosphatidylglycerol phosphate phosphatase (periplasm, n-C18:0) (EC 3.1.3.27), no gene assigned.
- H2O + Phosphatidylglycerophosphate (dioctadec-11-enoyl, n-C18:1) -> Phosphatidylglycerol (dioctadec-11-enoyl, n-C18:1) + Phosphate in the periplasm. Phosphatidylglycerol phosphate phosphatase (periplasm, n-C18:1) (EC 3.1.3.27), no gene assigned.
- H2O + Phosphatidylglycerol (dioctadec-11-enoyl, n-C18:1) -> 2-Acyl-sn-glycero-3-phosphoglycerol (n-C18:1) + H+ + Octadecenoate (n-C18:1) in the periplasm. Phospholipase A1 (phosphatidylglycerol, n-C18:1) (periplasm), no gene assigned.
- H2O + Phosphatidylethanolamine (didodecanoyl, n-C12:0) -> 2-Acyl-sn-glycero-3-phosphoethanolamine (n-C12:0) + Dodecanoate (n-C12:0) + H+ in the periplasm. Phospholipase A1 (phosphatidylethanolamine, n-C12:0) (periplasm), no gene assigned.
- H2O + Phosphatidylethanolamine (ditetradecanoyl, n-C14:0) -> 2-Acyl-sn-glycero-3-phosphoethanolamine (n-C14:0) + H+ + Tetradecanoate (n-C14:0) in the periplasm. Phospholipase A1 (phosphatidylethanolamine, n-C14:0) (periplasm), no gene assigned.
- H2O + Phosphatidylethanolamine (ditetradec-7-enoyl, n-C14:1) -> 2-Acyl-sn-glycero-3-phosphoethanolamine (n-C14:1) + H+ + Tetradecenoate (n-C14:1) in the periplasm. Phospholipase A1 (phosphatidylethanolamine, n-C14:1) (periplasm), no gene assigned.
- H2O + Phosphatidylethanolamine (dihexadecanoyl, n-C16:0) -> 2-Acyl-sn-glycero-3-phosphoethanolamine (n-C16:0) + H+ + Hexadecanoate (n-C16:0) in the periplasm. Phospholipase A1 (phosphatidylethanolamine, n-C16:0) (periplasm) (EC 3.1.1.32), no gene assigned.
- H2O + Phosphatidylethanolamine (dihexadec-9enoyl, n-C16:1) -> 2-Acyl-sn-glycero-3-phosphoethanolamine (n-C16:1) + H+ + Hexadecenoate (n-C16:1) in the periplasm. Phospholipase A1 (phosphatidylethanolamine, n-C16:1) (periplasm), no gene assigned.
- H2O + Phosphatidylethanolamine (dioctadecanoyl, n-C18:0) -> 2-Acyl-sn-glycero-3-phosphoethanolamine (n-C18:0) + H+ + Octadecanoate (n-C18:0) in the periplasm. Phospholipase A1 (phosphatidylethanolamine, n-C18:0) (periplasm) (EC 3.1.1.32), no gene assigned.
- H2O + Phosphatidylethanolamine (dioctadec-11-enoyl, n-C18:1) -> 2-Acyl-sn-glycero-3-phosphoethanolamine (n-C18:1) + H+ + Octadecenoate (n-C18:1) in the periplasm. Phospholipase A1 (phosphatidylethanolamine, n-C18:1) (periplasm), no gene assigned.

Genes: WP_011997558.1, WP_012121266.1, WP_012119603.1, WP_011997778.1, WP_012120766.1, WP_012122730.1, WP_012119658.1, WP_012122386.1, WP_012119743.1, WP_011997880.1, WP_012120457.1

Subsystem: Glycerophospholipid metabolism